Sulfoquinovose metabolism - Cytobacillus gottheilii
KEGG pathway cgot00566
Organism: Cytobacillus gottheilii (Prokaryotes > Bacteria > Bacilli > Cytobacillus)
Derived from the reference map by orthology, which does not show that the pathway is active here.
Only part of this genome's gene assignments is listed here.

Reactions
(2R)-3-Sulfolactate <=> 3-Sulfopyruvate. (2R)-3-Sulfolactate + NAD+ <=> 3-Sulfopyruvate + NADH + H+ (R07136, EC 1.1.1.37). Catalysed by malate dehydrogenase: mdh (J1899_16780).
